RNA biosynthesis > transcriptional regulation > WRKY transcription factor activity > WRKY-regulatory transcriptional co-factor (VQ)
Schrenkiella parvula, MapMan bin assignment (PLAZA 5.0)

Identifier: 15.5.22.2
Parent bin: RNA biosynthesis > transcriptional regulation > WRKY transcription factor activity

Genes assigned to this bin (9):
- Sp6g15900
- Sp1g24480
- Sp2g11590
- Sp4g17450
- SpUn0036_0020
- Sp4g16150
- Sp1g28320
- Sp3g13500
- Sp5g33430
